Pyrroloquinoline quinone biosynthesis in Pseudomonas reinekei

Class: Cofactor biosynthesis. Proteins placed by automatic annotation (unreviewed entries).

Member: pyrroloquinoline-quinone synthase (EC 1.3.3.11). Genes: pqqC (BVK86_09390, A0A1H0QKA6)
  6-(2-amino-2-carboxyethyl)-7,8-dioxo-1,2,3,4,7,8-hexahydroquinoline-2,4-dicarboxylate + 3 O2 = pyrroloquinoline quinone + 2 H2O2 + 2 H2O + H(+) [RHEA:10692]
Member: PqqA peptide cyclase (EC 1.21.98.4). Genes: pqqE (BVK86_09400, A0A1H0QLS3)
  [PQQ precursor protein] + S-adenosyl-L-methionine = E-Y cross-linked-[PQQ precursor protein] + 5'-deoxyadenosine + L-methionine + H(+) [RHEA:56836]
Other members. Genes: BVK86_09375 (A0A1H0QK91), pqqD (BVK86_09395, A0A1H0QKJ9), pqqB (BVK86_09385, A0A1H0QM27), pqqA (BVK86_09380, A0A1Q9WYI4)
